Organism: Nocardioides soli. Proteins placed by automatic annotation (unreviewed entries).

Sub-pathway: pyridoxine 5'-phosphate from D-erythrose 4-phosphate
Step 3 of 5: phosphoserine transaminase (EC 2.6.1.52). Genes: serC (FHU40_002797, A0A7W4Z141)
  O-phospho-L-serine + 2-oxoglutarate = 3-phosphooxypyruvate + L-glutamate [RHEA:14329]
  4-(phosphooxy)-L-threonine + 2-oxoglutarate = (R)-3-hydroxy-2-oxo-4-phosphooxybutanoate + L-glutamate [RHEA:16573]

Pathway: pyridoxine 5'-phosphate biosynthesis (cofactor biosynthesis) in Nocardioides soli.
